One subsystem of AGORA2 Parabacteroides distasonis ERR2230146, a genome-scale metabolic model of Parabacteroides distasonis ERR2230146, version 2.01: 12 reactions and 11 genes.
Reactions are grouped by the subsystem they have in other AGORA2 strains.

1. adenylsuccinate lyase, EC 4.3.2.2
   N6-(1,2-Dicarboxyethyl)-AMP <=> AMP + Fumarate  (cytoplasm)
   Genes: ERR2230146.contigs.RAST.CDS.2841

2. adenylosuccinate lyase, EC 4.3.2.2
   (S)-2-[5-Amino-1-(5-phospho-D-ribosyl)imidazole-4-carboxamido]succinate <=> 5-Amino-1-(5-Phospho-D-ribosyl)imidazole-4-carboxamide + Fumarate  (cytoplasm)
   Genes: ERR2230146.contigs.RAST.CDS.2841

3. Phosphoribosylaminoimidazolecarboxamide Formyltransferase, EC 2.1.2.3
   10-Formyltetrahydrofolate + 5-Amino-1-(5-Phospho-D-ribosyl)imidazole-4-carboxamide <=> 5-Formamido-1-(5-phospho-D-ribosyl)imidazole-4-carboxamide + 5,6,7,8-Tetrahydrofolate  (cytoplasm)
   Genes: ERR2230146.contigs.RAST.CDS.2527 and ERR2230146.contigs.RAST.CDS.2527

4. IMP Cyclohydrolase, EC 2.1.2.3, 3.5.4.10
   H2O + IMP <=> 5-Formamido-1-(5-phospho-D-ribosyl)imidazole-4-carboxamide  (cytoplasm)
   Genes: ERR2230146.contigs.RAST.CDS.2527 and ERR2230146.contigs.RAST.CDS.2527

5. Glutamine Phosphoribosyldiphosphate Amidotransferase, EC 2.4.2.14
   L-glutamine + H2O + 5-Phospho-alpha-D-ribose 1-diphosphate => L-glutamate + Diphosphate + 5-Phospho-beta-D-ribosylamine  (cytoplasm)
   Genes: ERR2230146.contigs.RAST.CDS.257 or ERR2230146.contigs.RAST.CDS.1112

6. phosphoribosylglycinamide synthetase, EC 6.3.4.13
   ATP + Glycine + 5-Phospho-beta-D-ribosylamine => ADP + N1-(5-Phospho-D-ribosyl)glycinamide + H+ + phosphate  (cytoplasm)
   Genes: ERR2230146.contigs.RAST.CDS.1626

7. phosphoribosylglycinamide formyltransferase, irreversible, EC 2.1.2.2
   10-Formyltetrahydrofolate + N1-(5-Phospho-D-ribosyl)glycinamide => N2-Formyl-N1-(5-phospho-D-ribosyl)glycinamide + H+ + 5,6,7,8-Tetrahydrofolate  (cytoplasm)
   Genes: ERR2230146.contigs.RAST.CDS.4578

8. Phosphoribosylformylglycinamidine Synthase, EC 6.3.5.3
   ATP + N2-Formyl-N1-(5-phospho-D-ribosyl)glycinamide + L-glutamine + H2O => ADP + 2-(Formamido)-N1-(5-phospho-D-ribosyl)acetamidine + L-glutamate + H+ + phosphate  (cytoplasm)
   Genes: ERR2230146.contigs.RAST.CDS.4112 and ERR2230146.contigs.RAST.CDS.4112 and unknown gene

9. phosphoribosylaminoimidazole synthase, EC 6.3.3.1
   ATP + 2-(Formamido)-N1-(5-phospho-D-ribosyl)acetamidine => ADP + 5-amino-1-(5-phospho-D-ribosyl)imidazole + 2 H+ + phosphate  (cytoplasm)
   Genes: ERR2230146.contigs.RAST.CDS.4014

10. Phosphoribosylaminoimidazole carboxylase, EC 4.1.1.21
   5-amino-1-(5-phospho-D-ribosyl)imidazole + ATP + Bicarbonate => 5-amino-1-(5-phospho-D-ribosyl)imidazole-4-carboxylate + ADP + H+ + phosphate  (cytoplasm)
   Genes: ERR2230146.contigs.RAST.CDS.3140 and unknown gene

11. phosphoribosylaminoimidazolesuccinocarboxamide synthase, EC 6.3.2.6
   5-amino-1-(5-phospho-D-ribosyl)imidazole-4-carboxylate + L-aspartate + ATP => (S)-2-[5-Amino-1-(5-phospho-D-ribosyl)imidazole-4-carboxamido]succinate + ADP + H+ + phosphate  (cytoplasm)
   Genes: ERR2230146.contigs.RAST.CDS.2196

12. GAR transformylase-T, EC 2.1.2.-
   ATP + Formate + N1-(5-Phospho-D-ribosyl)glycinamide => ADP + N2-Formyl-N1-(5-phospho-D-ribosyl)glycinamide + H+ + phosphate  (cytoplasm)
   Genes: ERR2230146.contigs.RAST.CDS.2661

Genes: ERR2230146.contigs.RAST.CDS.2841, ERR2230146.contigs.RAST.CDS.2527, ERR2230146.contigs.RAST.CDS.3140, ERR2230146.contigs.RAST.CDS.4578, ERR2230146.contigs.RAST.CDS.2661, ERR2230146.contigs.RAST.CDS.257, ERR2230146.contigs.RAST.CDS.1112, ERR2230146.contigs.RAST.CDS.1626, ERR2230146.contigs.RAST.CDS.4014, ERR2230146.contigs.RAST.CDS.2196, ERR2230146.contigs.RAST.CDS.4112

Subsystem: Purine synthesis